Lipoic acid metabolism - Aquitalea magnusonii
KEGG pathway amah00785
Organism: Aquitalea magnusonii (Prokaryotes > Bacteria > Betaproteobacteria > Aquitalea)
The steps and any description are KEGG's general ones. This genome's genes are matched to them by orthology.
Class: Metabolism > Metabolism of cofactors and vitamins

## Pyruvate oxidation, pyruvate => acetyl-CoA (module M00307, complete in this genome)
1) Pyruvate + Thiamin diphosphate => 2-(alpha-Hydroxyethyl)thiamine diphosphate. Pyruvate + Thiamin diphosphate <=> 2-(alpha-Hydroxyethyl)thiamine diphosphate + CO2 (R00014, EC 1.2.4.1). Catalysed by pyruvate dehydrogenase E1 component: DLM_3773.
2) 2-(alpha-Hydroxyethyl)thiamine diphosphate + Enzyme N6-(lipoyl)lysine <=> [Dihydrolipoyllysine-residue acetyltransferase] S-acetyldihydrolipoyllysine + Thiamin diphosphate (R03270, EC 1.2.4.1). Catalysed by pyruvate dehydrogenase E1 component: DLM_3773.
3) [Dihydrolipoyllysine-residue acetyltransferase] S-acetyldihydrolipoyllysine => Acetyl-CoA + Enzyme N6-(dihydrolipoyl)lysine. Acetyl-CoA + Enzyme N6-(dihydrolipoyl)lysine <=> CoA + [Dihydrolipoyllysine-residue acetyltransferase] S-acetyldihydrolipoyllysine (R02569, EC 2.3.1.12). Catalysed by pyruvate dehydrogenase E2 component (dihydrolipoyllysine-residue acetyltransferase): DLM_3772.
  Alternative to steps 1-3: Pyruvate => Acetyl-CoA. Pyruvate + CoA + NAD+ <=> Acetyl-CoA + CO2 + NADH + H+ (R00209, EC 1.2.1.104). Catalysed by pyruvate dehydrogenase E1 component: DLM_3773; dihydrolipoyl dehydrogenase: DLM_3771, DLM_0358; pyruvate dehydrogenase E2 component (dihydrolipoyllysine-residue acetyltransferase): DLM_3772.
4) Enzyme N6-(dihydrolipoyl)lysine <=> Enzyme N6-(lipoyl)lysine. Enzyme N6-(dihydrolipoyl)lysine + NAD+ <=> Enzyme N6-(lipoyl)lysine + NADH + H+ (R07618, EC 1.8.1.4). Catalysed by dihydrolipoyl dehydrogenase: DLM_3771, DLM_0358.

## Lipoic acid biosynthesis, plants and bacteria, octanoyl-ACP => dihydrolipoyl-E2/H (module M00881, complete in this genome)
1) Octanoyl-[acp] => [Lipoyl-carrier protein E2]-N6-octanoyl-L-lysine. Octanoyl-[acp] + Lipoyl-carrier protein E2 <=> [Lipoyl-carrier protein E2]-N6-octanoyl-L-lysine + Acyl-carrier protein (R12427, EC 2.3.1.181). Catalysed by lipoyl(octanoyl) transferase: DLM_1734.
2) [Lipoyl-carrier protein E2]-N6-octanoyl-L-lysine => Enzyme N6-(dihydrolipoyl)lysine. [Lipoyl-carrier protein E2]-N6-octanoyl-L-lysine + [Fe-S] cluster scaffold protein carrying a [4Fe-4S]2+ cluster + 2 S-Adenosyl-L-methionine + 2 Reduced [2Fe-2S] ferredoxin + 8 H+ <=> Enzyme N6-(dihydrolipoyl)lysine + [Fe-S] cluster scaffold protein + 2 Hydrogen sulfide + 4 Fe2+ + 2 L-Methionine + 2 5'-Deoxyadenosine + 2 Oxidized [2Fe-2S] ferredoxin (R12423, EC 2.8.1.8). Catalysed by lipoyl synthase: DLM_1735.
3) From the substrate of step 1: Octanoyl-[acp] => [Glycine cleavage system H]-N6-octanoyl-L-lysine. Octanoyl-[acp] + Glycine cleavage system H <=> [Glycine cleavage system H]-N6-octanoyl-L-lysine + Acyl-carrier protein (R12428, EC 2.3.1.181). Catalysed by lipoyl(octanoyl) transferase: DLM_1734.
4) [Glycine cleavage system H]-N6-octanoyl-L-lysine => Dihydrolipoylprotein. [Glycine cleavage system H]-N6-octanoyl-L-lysine + [Fe-S] cluster scaffold protein carrying a [4Fe-4S]2+ cluster + 2 S-Adenosyl-L-methionine + 2 Reduced [2Fe-2S] ferredoxin + 8 H+ <=> Dihydrolipoylprotein + [Fe-S] cluster scaffold protein + 2 Hydrogen sulfide + 4 Fe2+ + 2 L-Methionine + 2 5'-Deoxyadenosine + 2 Oxidized [2Fe-2S] ferredoxin (R12424, EC 2.8.1.8). Catalysed by lipoyl synthase: DLM_1735.

## Glycine cleavage system (module M00621, complete in this genome)
1) Glycine + Lipoylprotein <=> [Protein]-S8-aminomethyldihydrolipoyllysine + CO2 (R03425, EC 1.4.4.2). Catalysed by glycine cleavage system P protein (glycine dehydrogenase): DLM_2875.
2) [Protein]-S8-aminomethyldihydrolipoyllysine + Tetrahydrofolate <=> Dihydrolipoylprotein + 5,10-Methylenetetrahydrofolate + Ammonia (R04125, EC 2.1.2.10). Catalysed by glycine cleavage system T protein (aminomethyltransferase): DLM_2877.
3) Dihydrolipoylprotein <=> Lipoylprotein. Dihydrolipoylprotein + NAD+ <=> Lipoylprotein + NADH + H+ (R03815, EC 1.8.1.4). Catalysed by dihydrolipoyl dehydrogenase: DLM_3771, DLM_0358.
4) From the substrate of step 2: Glycine + Tetrahydrofolate => Ammonia + 5,10-Methylenetetrahydrofolate. Glycine + Tetrahydrofolate + NAD+ <=> 5,10-Methylenetetrahydrofolate + Ammonia + CO2 + NADH + H+ (R01221, EC 1.4.1.27). Catalysed by glycine cleavage system P protein (glycine dehydrogenase): DLM_2875; dihydrolipoyl dehydrogenase: DLM_3771, DLM_0358; glycine cleavage system T protein (aminomethyltransferase): DLM_2877; glycine cleavage system H protein: DLM_2876.

## Further reactions
  2-Oxoglutarate + Thiamin diphosphate => 3-Carboxy-1-hydroxypropyl-ThPP. 2-Oxoglutarate + Thiamin diphosphate <=> 3-Carboxy-1-hydroxypropyl-ThPP + CO2 (R00621, EC 1.2.4.2). Catalysed by 2-oxoglutarate dehydrogenase E1 component: DLM_0355.
  3-Carboxy-1-hydroxypropyl-ThPP + Enzyme N6-(lipoyl)lysine <=> [Dihydrolipoyllysine-residue succinyltransferase] S-succinyldihydrolipoyllysine + Thiamin diphosphate (R03316, EC 1.2.4.2). Catalysed by 2-oxoglutarate dehydrogenase E1 component: DLM_0355.
  [Dihydrolipoyllysine-residue succinyltransferase] S-glutaryldihydrolipoyllysine => Enzyme N6-(dihydrolipoyl)lysine + Glutaryl-CoA. Glutaryl-CoA + Enzyme N6-(dihydrolipoyl)lysine <=> CoA + [Dihydrolipoyllysine-residue succinyltransferase] S-glutaryldihydrolipoyllysine (R02571, EC 2.3.1.61). Catalysed by 2-oxoglutarate dehydrogenase E2 component (dihydrolipoamide succinyltransferase): DLM_0356.
  [Dihydrolipoyllysine-residue succinyltransferase] S-succinyldihydrolipoyllysine => Succinyl-CoA + Enzyme N6-(dihydrolipoyl)lysine. Succinyl-CoA + Enzyme N6-(dihydrolipoyl)lysine <=> CoA + [Dihydrolipoyllysine-residue succinyltransferase] S-succinyldihydrolipoyllysine (R02570, EC 2.3.1.61). Catalysed by 2-oxoglutarate dehydrogenase E2 component (dihydrolipoamide succinyltransferase): DLM_0356.

## Modules complete in this genome
  Glycine cleavage system (M00621)
  Pyruvate oxidation, pyruvate => acetyl-CoA (M00307)
  Lipoic acid biosynthesis, plants and bacteria, octanoyl-ACP => dihydrolipoyl-E2/H (M00881)
